A KEGG organism pathway
Organism: Winslowiella toletana (Prokaryotes > Bacteria > Enterobacteria > Winslowiella)
Projected from a reference pathway through KEGG orthologs, so not all of it need apply to this organism.

## Genes
  gapA (RIN69_12775): glyceraldehyde-3-phosphate dehydrogenase [K00134; EC 1.2.1.12]
  sctF (RIN69_00950): type III secretion system needle filament subunit SctF [K03221]
  sctF (RIN69_19865): type III secretion system needle filament subunit SctF [K03221]
  sctI (RIN69_00955): type III secretion system inner rod subunit SctI [K22487]

The pathway described above: Pathogenic Escherichia coli infection - Winslowiella toletana
KEGG pathway eto05130
Class: Human Diseases > Infectious disease: bacterial
